CoA synthesis in Sellimonas intestinalis BR72
Subsystem of AGORA2 Sellimonas intestinalis BR72, a genome-scale metabolic model of Sellimonas intestinalis BR72, version 2.01. It holds 8 reactions and 6 genes.

1. acyl-carrier protein synthase, EC 2.7.8.7
   apoprotein + CoA => acyl carrier protein + H+ + adenosine 3,5-bismonophosphate(4-)  (cytosol)

2. 2 dehydropantoate 2 reductase, EC 1.1.1.169
   2-Dehydropantoate + H+ + NADPH <=> NADP+ + (R)-Pantoate  (cytosol)
   Genes: AOA56_RS05425 or AOA56_RS04595

3. Pantothenate Kinase, EC 2.7.1.33
   ATP + (R)-Pantothenate => D-4-Phosphopantothenate + ADP + H+  (cytosol)
   Genes: AOA56_RS09395

4. Phosphopantothenate-Cysteine Ligase, EC 6.3.2.-, 6.3.2.5
   D-4-Phosphopantothenate + ATP + L-cysteine => N-((R)-4-Phosphopantothenoyl)-L-cysteine + AMP + H+ + Diphosphate  (cytosol)
   Genes: AOA56_RS09385

5. Phosphopantothenoylcysteine Decarboxylase, EC 4.1.1.36
   N-((R)-4-Phosphopantothenoyl)-L-cysteine + H+ => CO2 + Pantetheine 4-phosphate  (cytosol)
   Genes: AOA56_RS09385 and AOA56_RS09385

6. Phosphopantetheine Adenylyltransferase (Ec 2.7.7.3)
   ATP + H+ + Pantetheine 4-phosphate => Dephospho-CoA + Diphosphate  (cytosol)
   Genes: AOA56_RS03845

7. Dephospho Coenzyme A Kinase, EC 2.7.1.24
   ATP + Dephospho-CoA => ADP + CoA + H+  (cytosol)
   Genes: AOA56_RS04845

8. (R)-4-Phosphopantothenate:L-Cysteine Ligase Ec:6.3.2.5
   D-4-Phosphopantothenate + CTP + L-cysteine => N-((R)-4-Phosphopantothenoyl)-L-cysteine + CMP + H+ + Diphosphate  (cytosol)
   Genes: AOA56_RS09385

Genes: AOA56_RS04845, AOA56_RS05425, AOA56_RS04595, AOA56_RS09395, AOA56_RS09385, AOA56_RS03845